Folate transport and metabolism - Janthinobacterium lividum
KEGG pathway jlv04981
Organism: Janthinobacterium lividum (Prokaryotes > Bacteria > Betaproteobacteria > Janthinobacterium)
Derived from the reference map by orthology, which does not show that the pathway is active here.
Class: Organismal Systems > Digestive system

Genes:
- G3257_02685: 5-formyltetrahydrofolate cyclo-ligase [K01934; EC 6.3.3.2]
- G3257_18075: dihydrofolate reductase [K00287; EC 1.5.1.3]
- G3257_09075: serine hydroxymethyltransferase [K00600; EC 2.1.2.1]
- G3257_18040: thymidylate synthase [K00560; EC 2.1.1.45]
- metH (G3257_04970): methionine synthase [K00548; EC 2.1.1.13]
